A KEGG organism pathway
Organism: Tunturiibacter psychrotolerans (Prokaryotes > Bacteria > Acidobacteriota > Tunturiibacter)
The steps and any description are KEGG's general ones. This genome's genes are matched to them by orthology.
Only part of this genome's gene assignments is listed here.

## Interactions and regulation (reference wiring, genes placed by orthology)
- Key: -> activation, -| inhibition, => induced expression, =| repressed expression, --- binding, -+- dissociation, ..> indirect effect, -/- lost interaction, ... state change.
- RBB77_04425 [iscS]/RBB77_09345 [iscS] -> sseA
- RBB77_04425 [iscS]/RBB77_09345 [iscS] -> moeB

## Genes
- mnmA (RBB77_09295): tRNA-uridine 2-sulfurtransferase [K00566; EC 2.8.1.13]
- sseA (RBB77_08490): thiosulfate/3-mercaptopyruvate sulfurtransferase [K01011; EC 2.8.1.1, 2.8.1.2]
- thiS (RBB77_13810): sulfur carrier protein [K03154]
- moaC (RBB77_20370): cyclic pyranopterin monophosphate synthase [K03637; EC 4.6.1.17]
- moaA (RBB77_22645): GTP 3',8-cyclase [K03639; EC 4.1.99.22]
- RBB77_04425: IscS subfamily cysteine desulfurase [K04487; EC 2.8.1.7]
- RBB77_09345: cysteine desulfurase family protein [K04487; EC 2.8.1.7]
- moeB (RBB77_19355): sulfur-carrier protein adenylyltransferase/sulfurtransferase [K21147; EC 2.7.7.80, 2.7.7.-, 2.8.1.11, 2.8.1.-]

Name of this pathway: Sulfur relay system - Tunturiibacter psychrotolerans
KEGG pathway tpsc04122
Class: Genetic Information Processing > Folding, sorting and degradation
